Pathway: Bacterial secretion system - Flaviflexus ciconiae
KEGG pathway flh03070
Organism: Flaviflexus ciconiae (Prokaryotes > Bacteria > Actinomycetota > Flaviflexus)
Genes are placed on KEGG's reference pathway by orthology. The organism may not use every step.
Class: Environmental Information Processing > Membrane transport

[Genes]
- secD (EJ997_03035): protein translocase subunit SecD [K03072]
- secF (EJ997_03040): protein translocase subunit SecF [K03074]
- secE (EJ997_00530): preprotein translocase subunit SecE [K03073]
- secG (EJ997_03845): preprotein translocase subunit SecG [K03075]
- secY (EJ997_00900): preprotein translocase subunit SecY [K03076]
- yajC (EJ997_03030): preprotein translocase subunit YajC [K03210]
- yidC (EJ997_09495): membrane protein insertase YidC [K03217]
- secA (EJ997_07185): preprotein translocase subunit SecA [K03070; EC 7.4.2.8]
- ftsY (EJ997_06060): signal recognition particle-docking protein FtsY [K03110]
- EJ997_06050: signal recognition particle protein [K03106; EC 3.6.5.4]
- tatA (EJ997_03445): twin-arginine translocase TatA/TatE family subunit [K03116]
- EJ997_05595: Sec-independent protein translocase TatB [K03117]
- tatC (EJ997_03450): twin-arginine translocase subunit TatC [K03118]
